Organism: Mus musculus (translated from human by orthology)

Regulation collected from pathway and interaction resources:
1. Ar (Androgen receptor) regulates transcription of [this gene product] [HTRIdb; PMID 20610535]

Target: Tdrd9
Identifier: Q14BI7
Protein name: ATP-dependent RNA helicase TDRD9